Valine, leucine, and isoleucine metabolism in Mucinivorans hirudinis
Subsystem of EMBL GEMs Mucinivorans hirudinis, a genome-scale metabolic model of Mucinivorans hirudinis. It holds 15 reactions and 11 genes.
The model file names no subsystems; reactions are grouped by the subsystem or pathway that their identifiers have in BiGG, VMH, KEGG or MetaCyc, so a group may be only a fragment of its pathway.

reaction | equation | compartment | EC | gene rule | PMID
Acetolactate synthase | H+ + 2 Pyruvate -> (S)-2-Acetolactate + CO2 | cytosol | 2.2.1.6 | (WP_038656016.1 and WP_038657947.1) or (WP_038656016.1 and WP_051731202.1) | -
Ketol-acid reductoisomerase (2,3-dihydroxy-3-methylbutanoate) | (R)-2,3-Dihydroxy-3-methylbutanoate + NADP+ <-> (S)-2-Acetolactate + H+ + NADPH | cytosol | 1.1.1.86 | - | -
Dihydroxy-acid dehydratase (2,3-dihydroxy-3-methylbutanoate) | (R)-2,3-Dihydroxy-3-methylbutanoate -> 3-Methyl-2-oxobutanoate + H2O | cytosol | 4.2.1.9 | WP_038656014.1 | -
2-isopropylmalate synthase | 3-Methyl-2-oxobutanoate + Acetyl-CoA + H2O -> 3-Carboxy-3-hydroxy-4-methylpentanoate + CoA + H+ | cytosol | 2.3.3.13 | WP_038654632.1 or WP_081848463.1 | -
2-isopropylmalate hydratase | 2-Isopropylmaleate + H2O <-> 3-Carboxy-3-hydroxy-4-methylpentanoate | cytosol | 4.2.1.33 | WP_038655525.1 or (WP_038655522.1 and WP_038655525.1) | -
Valine transaminase | 2-Oxoglutarate + L-Valine <-> 3-Methyl-2-oxobutanoate + L-Glutamate | cytosol | 2.6.1.6 | WP_038654046.1 | -
Isoleucine transaminase | 2-Oxoglutarate + L-Isoleucine <-> (S)-3-Methyl-2-oxopentanoate + L-Glutamate | cytosol | 2.6.1.42 | WP_038654046.1 | -
Leucine transaminase | 2-Oxoglutarate + L-Leucine <-> 4-Methyl-2-oxopentanoate + L-Glutamate | cytosol | 2.6.1.67 | WP_038654046.1 | -
3-isopropylmalate dehydrogenase | 3-Carboxy-2-hydroxy-4-methylpentanoate + NAD+ -> 3-Carboxy-4-methyl-2-oxopentanoate + H+ + NADH | cytosol | 1.1.1.85 | WP_038655619.1 | -
2-Oxo-4-methyl-3-carboxypentanoate decarboxylation | 3-Carboxy-4-methyl-2-oxopentanoate + H+ -> 4-Methyl-2-oxopentanoate + CO2 | cytosol | 1.1.1.85 | none (spontaneous) | -
3-isopropylmalate dehydratase | 3-Carboxy-2-hydroxy-4-methylpentanoate <-> 2-Isopropylmaleate + H2O | cytosol | 4.2.1.33 | WP_038655525.1 or (WP_038655522.1 and WP_038655525.1) | -
L-threonine deaminase | L-Threonine -> 2-Oxobutanoate + Ammonium | cytosol | 4.3.1.19 | WP_038654040.1 | -
2-aceto-2-hydroxybutanoate synthase | 2-Oxobutanoate + H+ + Pyruvate -> (S)-2-Aceto-2-hydroxybutanoate + CO2 | cytosol | 2.2.1.6 | (WP_038656016.1 and WP_038657947.1) or (WP_038656016.1 and WP_051731202.1) | -
Ketol-acid reductoisomerase (2-Acetolactate) | (S)-2-Aceto-2-hydroxybutanoate + H+ + NADPH <-> (R)-2,3-Dihydroxy-3-methylpentanoate + NADP+ | cytosol | 1.1.1.86 | - | -
Dihydroxy-acid dehydratase (2,3-dihydroxy-3-methylpentanoate) | (R)-2,3-Dihydroxy-3-methylpentanoate -> (S)-3-Methyl-2-oxopentanoate + H2O | cytosol | 4.2.1.9 | WP_038656014.1 | -

Genes: WP_038656016.1, WP_038657947.1, WP_051731202.1, WP_038656014.1, WP_038654046.1, WP_038655619.1, WP_038655525.1, WP_038655522.1, WP_038654632.1, WP_081848463.1, WP_038654040.1